Organism: Bubo bubo. Proteins placed by automatic annotation (unreviewed entries).

Member: phosphatidylinositol N-acetylglucosaminyltransferase (EC 2.4.1.198). Genes: ENSBOBG00000007723.1 (A0A8C0F3V6)
  a 1,2-diacyl-sn-glycero-3-phospho-(1D-myo-inositol) + UDP-N-acetyl-alpha-D-glucosamine = a 6-(N-acetyl-alpha-D-glucosaminyl)-1-(1,2-diacyl-sn-glycero-3-phospho)-1D-myo-inositol + UDP + H(+) [RHEA:14789]
Other members. Genes: ENSBOBG00000002530.1 (A0A8C0EGS0), ENSBOBG00000002350.1 (A0A8C0EHV8), ENSBOBG00000004292.1 (A0A8C0ELD8), ENSBOBG00000005057.1 (A0A8C0EQF0), ENSBOBG00000006123.1 (A0A8C0EUH2), ENSBOBG00000006045.1 (A0A8C0EX13), ENSBOBG00000008623.1 (A0A8C0F413), ENSBOBG00000009403.1 (A0A8C0F975), ENSBOBG00000010278.1 (A0A8C0FJG4), ENSBOBG00000012455.1 (A0A8C0FJQ4), ENSBOBG00000014238.1 (A0A8C0FT09), ENSBOBG00000010042.1 (A0A8C0IES4), ENSBOBG00000010226.1 (A0A8C0IEX2), ENSBOBG00000012117.1 (A0A8C0IGJ8)

Pathway: glycosylphosphatidylinositol-anchor biosynthesis (glycolipid biosynthesis) in Bubo bubo.
